Organism: Phyllostachys edulis
Source: MapMan bin assignment (PLAZA 5.0)

Genes assigned to this bin (4):
PH02Gene00226, PH02Gene03496, PH02Gene08795, PH02Gene11830

MapMan bin: Protein modification > phosphorylation > TKL protein kinase superfamily > LRR-XIII protein kinase families > protein kinase (LRR-XIIIa)
Identifier: 18.4.1.13.1
Parent bin: Protein modification > phosphorylation > TKL protein kinase superfamily > LRR-XIII protein kinase families
